Tyrosine metabolism - Burkholderia thailandensis E254
KEGG pathway bthe00350
Organism: Burkholderia thailandensis E254 (Prokaryotes > Bacteria > Betaproteobacteria > Burkholderia)
Genes are placed on KEGG's reference pathway by orthology. The organism may not use every step.
Class: Metabolism > Amino acid metabolism

Tyrosine degradation, tyrosine => homogentisate (module M00044, complete in this genome)
Step 1: L-Tyrosine <=> 3-(4-Hydroxyphenyl)pyruvate. L-Tyrosine + 2-Oxoglutarate <=> 3-(4-Hydroxyphenyl)pyruvate + L-Glutamate (R00734, EC 2.6.1.57, 2.6.1.9). Catalysed by histidinol-phosphate aminotransferase: hisC (BTN_1483), hisC (BTN_697); aromatic-amino-acid transaminase: tyrB (BTN_4005), BTN_4440, tyrB (BTN_4691).
Step 2: 3-(4-Hydroxyphenyl)pyruvate => Homogentisate. 3-(4-Hydroxyphenyl)pyruvate + Oxygen <=> Homogentisate + CO2 (R02521, EC 1.13.11.27). Catalysed by 4-hydroxyphenylpyruvate dioxygenase: BTN_3709, hppD (BTN_814).
Step 3: Homogentisate => 4-Maleylacetoacetate. Homogentisate + Oxygen <=> 4-Maleylacetoacetate (R02519, EC 1.13.11.5). Catalysed by homogentisate 1,2-dioxygenase: hmgA (BTN_298).
Step 4: 4-Maleylacetoacetate <=> 4-Fumarylacetoacetate (R03181, EC 5.2.1.2). Catalysed by maleylacetoacetate isomerase: maiA (BTN_1478).
Step 5: 4-Fumarylacetoacetate => Acetoacetate + Fumarate. Acetoacetate + Fumarate <=> 4-Fumarylacetoacetate + H2O (R01364, EC 3.7.1.2). Catalysed by fumarylacetoacetase: fahA (BTN_297); fumarylacetoacetate (FAA) hydrolase: BTN_1375.

Homoprotocatechuate degradation, homoprotocatechuate => 2-oxohept-3-enedioate (module M00533, complete in this genome)
Step 1: 3,4-Dihydroxyphenylacetate <=> 2-Hydroxy-5-carboxymethylmuconate semialdehyde. 3,4-Dihydroxyphenylacetate + Oxygen <=> 2-Hydroxy-5-carboxymethylmuconate semialdehyde (R03303, EC 1.13.11.15). Catalysed by 3,4-dihydroxyphenylacetate 2,3-dioxygenase: hpaD (BTN_4145).
Step 2: 2-Hydroxy-5-carboxymethylmuconate semialdehyde <=> 5-Carboxymethyl-2-hydroxymuconate. 2-Hydroxy-5-carboxymethylmuconate semialdehyde + NAD+ + H2O <=> 5-Carboxymethyl-2-hydroxymuconate + NADH + H+ (R04418, EC 1.2.1.60). Catalysed by 5-carboxymethyl-2-hydroxymuconic-semialdehyde dehydrogenase: hpaE (BTN_4146).
Step 3: 5-Carboxymethyl-2-hydroxymuconate <=> 5-Carboxy-2-oxohept-3-enedioate (R04379, EC 5.3.3.10). Catalysed by 5-carboxymethyl-2-hydroxymuconate isomerase: BTN_4144.
Step 4: 5-Carboxy-2-oxohept-3-enedioate => 2-Hydroxyhepta-2,4-dienedioate. 5-Carboxy-2-oxohept-3-enedioate <=> 2-Hydroxyhepta-2,4-dienedioate + CO2 (R04380, EC 4.1.1.68). Catalysed by 5-oxopent-3-ene-1,2,5-tricarboxylate decarboxylase / 2-hydroxyhepta-2,4-diene-1,7-dioate isomerase: hpaG (BTN_4147), hpaG (BTN_4148).
Step 5: 2-Hydroxyhepta-2,4-dienedioate <=> 2-Oxohept-3-enedioate. 2-Oxohept-3-enedioate <=> 2-Hydroxyhepta-2,4-dienedioate (R04134, EC 5.3.3.-). Catalysed by 5-oxopent-3-ene-1,2,5-tricarboxylate decarboxylase / 2-hydroxyhepta-2,4-diene-1,7-dioate isomerase: hpaG.

Further reactions
* L-Tyrosine => 3,4-Dihydroxy-L-phenylalanine. L-Tyrosine + Oxygen <=> 3,4-Dihydroxy-L-phenylalanine + H2O (R00731, EC 1.14.18.1). Catalysed by tyrosinase: melO (BTN_5428).
* 3,4-Dihydroxyphenylacetaldehyde => 3,4-Dihydroxyphenylacetate. 3,4-Dihydroxyphenylacetaldehyde + NAD+ + H2O <=> 3,4-Dihydroxyphenylacetate + NADH + H+ (R03300, EC 1.2.1.39). Catalysed by phenylacetaldehyde dehydrogenase: BTN_1074, BTN_3945, BTN_5118.
* 5,6-Dihydroxyindole => Indole-5,6-quinone. 2 5,6-Dihydroxyindole + Oxygen <=> 2 Indole-5,6-quinone + 2 H2O (R04884, EC 1.14.18.1). Catalysed by tyrosinase: melO.
* 4-Hydroxyphenylacetaldehyde <=> 4-Hydroxyphenylacetate. 4-Hydroxyphenylacetaldehyde + NAD+ + H2O <=> 4-Hydroxyphenylacetate + NADH + H+ (R02695, EC 1.2.1.39). Catalysed by phenylacetaldehyde dehydrogenase: BTN_1074, BTN_3945, BTN_5118.
* 3-Fumarylpyruvate => Pyruvate + Fumarate. 3-Fumarylpyruvate + H2O <=> Fumarate + Pyruvate (R01085, EC 3.7.1.20). Catalysed by fumarylpyruvate hydrolase: BTN_3540.
* 4-Hydroxyphenylacetate => 3,4-Dihydroxyphenylacetate. 4-Hydroxyphenylacetate + Oxygen + NADH + H+ <=> 3,4-Dihydroxyphenylacetate + NAD+ + H2O (R02698, EC 1.14.14.9). Catalysed by flavin reductase (NADH): hpaC (BTN_5104).
* L-Tyrosine => Dopaquinone. 3,4-Dihydroxy-L-phenylalanine + L-Tyrosine + Oxygen <=> Dopaquinone + 3,4-Dihydroxy-L-phenylalanine + H2O (R02078, EC 1.14.18.1). Catalysed by tyrosinase: melO.
* 2-Hydroxyhepta-2,4-dienedioate => 2,4-Dihydroxyhept-2-enedioate. 2-Hydroxyhepta-2,4-dienedioate + H2O <=> 2,4-Dihydroxyhept-2-enedioate (R06897, EC 4.2.1.-). Catalysed by 2-oxo-hept-3-ene-1,7-dioate hydratase: hpaH (BTN_4143).
* 2,4-Dihydroxyhept-2-enedioate => Succinate semialdehyde. Succinate semialdehyde + Pyruvate <=> 2,4-Dihydroxyhept-2-enedioate (R01647, EC 4.1.2.52). Catalysed by 4-hydroxy-2-oxoheptanedioate aldolase: hpaI (BTN_4142).
* Succinate semialdehyde => Succinate. Succinate semialdehyde + NAD+ + H2O <=> Succinate + NADH + H+ (R00713, EC 1.2.1.16). Catalysed by succinate-semialdehyde dehydrogenase / glutarate-semialdehyde dehydrogenase: gabD (BTN_4526).
* Succinate semialdehyde => Succinate. Succinate semialdehyde + NADP+ + H2O <=> Succinate + NADPH + H+ (R00714, EC 1.2.1.16, 1.2.1.79). Catalysed by succinate-semialdehyde dehydrogenase / glutarate-semialdehyde dehydrogenase: gabD.
* 2-Oxohept-3-enedioate => 2,4-Dihydroxyhept-2-enedioate. 2-Oxohept-3-enedioate + H2O <=> 2,4-Dihydroxyhept-2-enedioate (R04132, EC 4.2.1.-). Catalysed by 2-oxo-hept-3-ene-1,7-dioate hydratase: hpaH.
* 3-Hydroxyphenylacetate => 3,4-Dihydroxyphenylacetate. 3-Hydroxyphenylacetate + Oxygen + NADH + H+ <=> 3,4-Dihydroxyphenylacetate + NAD+ + H2O (R03299, EC 1.14.14.9). Catalysed by flavin reductase (NADH): hpaC.
* 3,4-Dihydroxyphenylethyleneglycol <=> 3,4-Dihydroxymandelaldehyde. 3,4-Dihydroxyphenylethyleneglycol + NAD+ <=> 3,4-Dihydroxymandelaldehyde + NADH + H+ (R04880, EC 1.1.1.1). Catalysed by S-(hydroxymethyl)glutathione dehydrogenase / alcohol dehydrogenase: BTN_1694; alcohol dehydrogenase, propanol-preferring: BTN_5211, BTN_5241; alcohol dehydrogenase: BTN_2750.

Compounds on the reference map, across all species
Pyruvate; Succinate; L-Tyrosine; Fumarate; Phenol; Acetoacetate; Succinate semialdehyde; 3,4-Dihydroxy-L-phenylalanine; Tyramine; Hydroquinone; Homogentisate; L-Noradrenaline; 2,5-Dihydroxybenzoate; 4-Hydroxyphenylacetate; L-Adrenaline; 4-Coumarate; Dopaquinone; 4-Maleylacetoacetate; 3,5-Diiodo-L-tyrosine; 4-Fumarylacetoacetate; 3,4-Dihydroxyphenylacetate; 3-(4-Hydroxyphenyl)pyruvate; Maleic acid; L-Dopachrome; Thyroxine; Rosmarinate; Maleylpyruvate; N-Methyltyramine; Triiodothyronine; 3-Fumarylpyruvate; 3-Iodo-L-tyrosine; 2-Oxohept-3-enedioate; 4-Chlorophenylacetate; Dopamine; 4-Hydroxyphenylacetaldehyde; (R)-3-(4-Hydroxyphenyl)lactate; 3,4-Dihydroxyphenylacetaldehyde; 3-(3,4-Dihydroxyphenyl)pyruvate; 5-Carboxy-2-oxohept-3-enedioate; 5,6-Dihydroxyindole-2-carboxylate; 5-Carboxymethyl-2-hydroxymuconate; 3-Amino-3-(4-hydroxyphenyl)propanoate; 2-Hydroxy-5-carboxymethylmuconate semialdehyde; 4-(L-Alanin-3-yl)-2-hydroxy-cis,cis-muconate 6-semialdehyde; 5-(L-Alanin-3-yl)-2-hydroxy-cis,cis-muconate 6-semialdehyde; 4-Hydroxyphenylacetyl-CoA; 2-Hydroxy-3-(4-hydroxyphenyl)propenoate; 3,4-Dihydroxyphenylethyleneglycol; 3,4-Dihydroxymandelaldehyde; 5,6-Dihydroxyindole; Indole-5,6-quinone; 3,4-Dihydroxymandelate; 3-Methoxy-4-hydroxyphenylacetaldehyde; Homovanillate; 3-Methoxy-4-hydroxyphenylglycolaldehyde; 3-Methoxy-4-hydroxymandelate; Gentisate aldehyde; 3-Methoxytyramine; L-Metanephrine; L-Normetanephrine; 3-Hydroxyphenylacetate; 3-Methoxy-4-hydroxyphenylethyleneglycol; 4-Hydroxyphenylacetylglutamic acid; p-Hydroxyphenylacetylglycine; 2-Hydroxyhepta-2,4-dienedioate; 2-Carboxy-2,3-dihydro-5,6-dihydroxyindole; 4-Hydroxyphenylethanol; Salidroside; Stizolobate; Stizolobinate; Hordenine; 2,4-Dihydroxyhept-2-enedioate; 3,4-Dihydroxyphenylpropanoate; Cysteinyldopa; Phaeomelanin; Eumelanin; 5,6-Indolequinone-2-carboxylic acid; (R)-3-(3,4-Dihydroxyphenyl)lactate; Atromentin

Modules complete in this genome
* Tyrosine degradation, tyrosine => homogentisate (M00044)
* Homoprotocatechuate degradation, homoprotocatechuate => 2-oxohept-3-enedioate (M00533)

Related pathways
* Citrate cycle (TCA cycle); Phenylalanine metabolism; Phenylalanine, tyrosine and tryptophan biosynthesis; Pyruvate metabolism; Dioxin degradation; Butanoate metabolism
